# Nicotinate and nicotinamide metabolism - Coccidioides posadasii
KEGG pathway cpw00760
Organism: Coccidioides posadasii (Eukaryotes > Fungi > Ascomycetes > Eurotiomycetes)
The steps and any description are KEGG's general ones. This genome's genes are matched to them by orthology.
Class: Metabolism > Metabolism of cofactors and vitamins

NAD biosynthesis, aspartate => quinolinate => NAD (module M00115, partly present):
1. L-Aspartate => Iminoaspartate. Reaction R00481 or R07410 or R07407. No gene is listed for this step.
2. Iminoaspartate => Quinolinate. Reaction R04292. No gene is listed for this step.
3. Quinolinate => Nicotinate D-ribonucleotide. Nicotinate D-ribonucleotide + Diphosphate + CO2 <=> Quinolinate + 5-Phospho-alpha-D-ribose 1-diphosphate (R03348, EC 2.4.2.19). Catalysed by nicotinate-nucleotide pyrophosphorylase (carboxylating): CPC735_045110.
4. Nicotinate D-ribonucleotide <=> Deamino-NAD+. ATP + Nicotinate D-ribonucleotide <=> Diphosphate + Deamino-NAD+ (R03005, EC 2.7.7.1, 2.7.7.18). Catalysed by nicotinamide mononucleotide adenylyltransferase: CPC735_050710; nicotinamide-nucleotide adenylyltransferase: CPC735_003290.
5. Deamino-NAD+ => NAD+. ATP + Deamino-NAD+ + L-Glutamine + H2O <=> AMP + Diphosphate + NAD+ + L-Glutamate (R00257, EC 6.3.5.1). Catalysed by NAD+ synthase (glutamine-hydrolysing): CPC735_010940.

Further reactions:
- Succinate semialdehyde => Succinate. Succinate semialdehyde + NAD+ + H2O <=> Succinate + NADH + H+ (R00713, EC 1.2.1.16). Catalysed by succinate-semialdehyde dehydrogenase / glutarate-semialdehyde dehydrogenase: CPC735_071640, CPC735_063440.
- Succinate semialdehyde => Succinate. Succinate semialdehyde + NADP+ + H2O <=> Succinate + NADPH + H+ (R00714, EC 1.2.1.16, 1.2.1.79). Catalysed by succinate-semialdehyde dehydrogenase / glutarate-semialdehyde dehydrogenase: CPC735_071640, CPC735_063440.
- Nicotinate D-ribonucleotide <=> Nicotinate. Nicotinate D-ribonucleotide + Diphosphate + ADP + Orthophosphate <=> Nicotinate + 5-Phospho-alpha-D-ribose 1-diphosphate + ATP + H2O + H+ (R01724, EC 6.3.4.21). Catalysed by nicotinate phosphoribosyltransferase: CPC735_021050.
- Nicotinate D-ribonucleotide => Nicotinate D-ribonucleoside. Nicotinate D-ribonucleotide + H2O <=> Nicotinate D-ribonucleoside + Orthophosphate (R03346, EC 3.1.3.-). Catalysed by IMP and pyridine-specific 5'-nucleotidase: CPC735_063960; pyrimidine and pyridine-specific 5'-nucleotidase: CPC735_068670.
- Nicotinate D-ribonucleoside <=> Nicotinate. Nicotinate D-ribonucleoside + Orthophosphate <=> Nicotinate + alpha-D-Ribose 1-phosphate + H+ (R02295, EC 2.4.2.1). Catalysed by purine-nucleoside phosphorylase: CPC735_037630.
- Nicotinate D-ribonucleoside => Nicotinate D-ribonucleotide. Nicotinate D-ribonucleotide + ADP <=> Nicotinate D-ribonucleoside + ATP (R03347, EC 2.7.1.173). Catalysed by nicotinamide/nicotinate riboside kinase: CPC735_049530.
- Nicotinate D-ribonucleoside => Nicotinate. Nicotinate D-ribonucleoside + H2O <=> Nicotinate + D-Ribose (R10046, EC 3.2.2.3). Catalysed by uridine nucleosidase: CPC735_004300.
- Deamino-NAD+ => Nicotinate D-ribonucleotide. Deamino-NAD+ + H2O <=> AMP + Nicotinate D-ribonucleotide (R03004, EC 3.6.1.22). Catalysed by NAD+ diphosphatase: CPC735_030000.
- NAD+ => Nicotinamide D-ribonucleotide. NAD+ + H2O <=> AMP + Nicotinamide D-ribonucleotide (R00103, EC 3.6.1.22). Catalysed by NAD+ diphosphatase: CPC735_030000.
- Nicotinamide D-ribonucleotide <=> NAD+. ATP + Nicotinamide D-ribonucleotide <=> Diphosphate + NAD+ (R00137, EC 2.7.7.1, 2.7.7.18). Catalysed by nicotinamide mononucleotide adenylyltransferase: CPC735_050710; nicotinamide-nucleotide adenylyltransferase: CPC735_003290.
- NAD+ => NADP+. ATP + NAD+ <=> ADP + NADP+ (R00104, EC 2.7.1.23). Catalysed by NAD+ kinase: CPC735_059780, CPC735_016810.
- NAD+ => Nicotinamide. NAD+ + Histone N6-acetyl-L-lysine + H2O <=> Nicotinamide + Histone-L-lysine + O-Acetyl-ADP-ribose + H+ (R10633, EC 2.3.1.286). Catalysed by NAD-dependent protein deacetylase SIR2: CPC735_053550, CPC735_048350, CPC735_014140; NAD-dependent protein deacetylase/lipoamidase sirtuin 4: CPC735_071080; NAD-dependent protein deacetylase sirtuin 5: CPC735_051860.
- NAD+ => Nicotinamide. NAD+ + Protein N6-acetyl-L-lysine + H2O <=> Nicotinamide + Protein lysine + O-Acetyl-ADP-ribose + H+ (R10634, EC 2.3.1.286). Catalysed by NAD-dependent protein deacetylase SIR2: CPC735_053550, CPC735_048350, CPC735_014140; NAD-dependent protein deacetylase/lipoamidase sirtuin 4: CPC735_071080; NAD-dependent protein deacetylase sirtuin 5: CPC735_051860.
- NAD+ <=> NADP+. NADPH + NAD+ + H+ <=> NADP+ + NADH + H+ (R13176, EC 7.1.1.1). Catalysed by proton-translocating NAD(P)+ transhydrogenase: CPC735_033950.
- Nicotinamide D-ribonucleotide => Nicotinamide-beta-riboside. Nicotinamide D-ribonucleotide + H2O <=> Nicotinamide-beta-riboside + Orthophosphate (R02323, EC 3.1.3.-). Catalysed by IMP and pyridine-specific 5'-nucleotidase: CPC735_063960; pyrimidine and pyridine-specific 5'-nucleotidase: CPC735_068670.
- Nicotinamide-beta-riboside => Nicotinamide. Nicotinamide-beta-riboside + H2O <=> Nicotinamide + D-Ribose (R01273, EC 3.2.2.3). Catalysed by uridine nucleosidase: CPC735_004300.
- Nicotinamide-beta-riboside <=> Nicotinamide. Nicotinamide-beta-riboside + Orthophosphate <=> Nicotinamide + alpha-D-Ribose 1-phosphate (R02294, EC 2.4.2.1). Catalysed by purine-nucleoside phosphorylase: CPC735_037630.
- Nicotinamide-beta-riboside => Nicotinamide D-ribonucleotide. ATP + Nicotinamide-beta-riboside <=> ADP + Nicotinamide D-ribonucleotide (R02324, EC 2.7.1.22). Catalysed by nicotinamide/nicotinate riboside kinase: CPC735_049530.
